Pathway: Lipopolysaccharide biosynthesis - Microbulbifer agarilyticus
KEGG pathway maga00540
Organism: Microbulbifer agarilyticus (Prokaryotes > Bacteria > other Gammaproteobacteria > Microbulbifer)
The steps and any description are KEGG's general ones. This genome's genes are matched to them by orthology.
Only part of this genome's gene assignments is listed here.
Class: Metabolism > Glycan biosynthesis and metabolism

Lipopolysaccharide (LPS) is the major component of the outer membrane of Gram-negative bacteria consisting of three domains: a hydrophobic anchor called lipid A, a non-repeating core oligosaccharide (OS) and a repetitive glycan polymer called O-antigen or O-polysaccharide (O-PS). The enzymes for the biosynthesis of lipid A are well conserved among Gram-negative bacterial species. The core OS connecting lipid A with O-antigen is divided into inner and outer parts. Five core types, K-12 and R1-R4, are identified in Escherichia coli, with the common inner part composed of Kdo (ketodeoxyoctulosonic acid) and Hep (heptose) residues and the outer part made of various sugar residues. O-antigen is the most variable part used for serotyping of pathogenic Escherichia coli, where about 170 types are known. All three domains are involved in toxicity, pathogenicity, antimicrobial resistance and other activities.

## KDO2-lipid A biosynthesis, Raetz pathway, LpxL-LpxM type (module M00060, partly present)
1. UDP-N-acetyl-alpha-D-glucosamine => UDP-3-O-(3-hydroxytetradecanoyl)-N-acetylglucosamine. (3R)-3-Hydroxytetradecanoyl-[acyl-carrier protein] + UDP-N-acetyl-alpha-D-glucosamine <=> Acyl-carrier protein + UDP-3-O-(3-hydroxytetradecanoyl)-N-acetylglucosamine (R04567, EC 2.3.1.129). Catalysed by UDP-N-acetylglucosamine acyltransferase: Mag101_10785.
2. UDP-3-O-(3-hydroxytetradecanoyl)-N-acetylglucosamine => UDP-3-O-(3-hydroxytetradecanoyl)-D-glucosamine. UDP-3-O-(3-hydroxytetradecanoyl)-N-acetylglucosamine + H2O <=> UDP-3-O-(3-hydroxytetradecanoyl)-D-glucosamine + Acetate (R04587, EC 3.5.1.108). Catalysed by UDP-3-O-[3-hydroxymyristoyl] N-acetylglucosamine deacetylase: Mag101_13225.
3. UDP-3-O-(3-hydroxytetradecanoyl)-D-glucosamine => UDP-2,3-bis(3-hydroxytetradecanoyl)glucosamine. UDP-3-O-(3-hydroxytetradecanoyl)-D-glucosamine + (3R)-3-Hydroxytetradecanoyl-[acyl-carrier protein] <=> UDP-2,3-bis(3-hydroxytetradecanoyl)glucosamine + Acyl-carrier protein (R04550, EC 2.3.1.191). Catalysed by UDP-3-O-[3-hydroxymyristoyl] glucosamine N-acyltransferase: Mag101_10795.
4. UDP-2,3-bis(3-hydroxytetradecanoyl)glucosamine => Lipid X. UDP-2,3-bis(3-hydroxytetradecanoyl)glucosamine + H2O <=> UMP + Lipid X (R04549, EC 3.6.1.54). Catalysed by UDP-2,3-diacylglucosamine hydrolase: Mag101_07180.
5. UDP-2,3-bis(3-hydroxytetradecanoyl)glucosamine + Lipid X => Lipid A disaccharide. UDP-2,3-bis(3-hydroxytetradecanoyl)glucosamine + Lipid X <=> UDP + Lipid A disaccharide (R04606, EC 2.4.1.182). Catalysed by lipid-A-disaccharide synthase: Mag101_10780.
6. Lipid A disaccharide => 2,3,2'3'-Tetrakis(3-hydroxytetradecanoyl)-D-glucosaminyl-1,6-beta-D-glucosamine 1,4'-bisphosphate. ATP + Lipid A disaccharide <=> ADP + 2,3,2'3'-Tetrakis(3-hydroxytetradecanoyl)-D-glucosaminyl-1,6-beta-D-glucosamine 1,4'-bisphosphate (R04657, EC 2.7.1.130). Catalysed by tetraacyldisaccharide 4'-kinase: Mag101_08070.
7. 2,3,2'3'-Tetrakis(3-hydroxytetradecanoyl)-D-glucosaminyl-1,6-beta-D-glucosamine 1,4'-bisphosphate => 3-Deoxy-D-manno-octulosonyl-lipid IV(A). 2,3,2'3'-Tetrakis(3-hydroxytetradecanoyl)-D-glucosaminyl-1,6-beta-D-glucosamine 1,4'-bisphosphate + CMP-3-deoxy-D-manno-octulosonate <=> 3-Deoxy-D-manno-octulosonyl-lipid IV(A) + CMP (R04658, EC 2.4.99.12). Catalysed by 3-deoxy-D-manno-octulosonic-acid transferase: Mag101_02605.
8. 3-Deoxy-D-manno-octulosonyl-lipid IV(A) => KDO2-lipid IVA. 3-Deoxy-D-manno-octulosonyl-lipid IV(A) + CMP-3-deoxy-D-manno-octulosonate <=> KDO2-lipid IVA + CMP (R05074, EC 2.4.99.13). Catalysed by 3-deoxy-D-manno-octulosonic-acid transferase: Mag101_02605.
9. KDO2-lipid IVA => Lauroyl-KDO2-lipid IV(A). Dodecanoyl-[acyl-carrier protein] + KDO2-lipid IVA <=> Lauroyl-KDO2-lipid IV(A) + Acyl-carrier protein (R05146, EC 2.3.1.241). Catalysed by Kdo2-lipid IVA lauroyltransferase/acyltransferase: Mag101_00060, Mag101_13700.
10. Lauroyl-KDO2-lipid IV(A) => KDO2-lipid A. Reaction R05075.

## Further reactions
* 3-Deoxy-D-manno-octulosonyl-lipid IV(A) => 4-O-Phospho-alpha-Kdo-(2->6)-lipid IVA. 3-Deoxy-D-manno-octulosonyl-lipid IV(A) + ATP <=> 4-O-Phospho-alpha-Kdo-(2->6)-lipid IVA + ADP (R09767, EC 2.7.1.166). Catalysed by 3-deoxy-D-manno-octulosonic acid kinase: Mag101_02630.
* Octadecanoyl-[acyl-carrier protein] + H. pylori KDO2-lipid IVA <=> Stearoyl-KDO2-lipid IVA + Acyl-carrier protein (R12193, EC 2.3.1.-). Catalysed by Kdo2-lipid IVA lauroyltransferase/acyltransferase: Mag101_00060, Mag101_13700.
* 3-Deoxy-D-manno-octulosonyl-lipid IV(A) + CMP-3-deoxy-D-manno-octulosonate <=> Di[3-deoxy-D-manno-octulosonyl]-lipid IV(A) + CMP (R06285, EC 2.4.99.13). Catalysed by 3-deoxy-D-manno-octulosonic-acid transferase: Mag101_02605.
